A KEGG organism pathway
Organism: Paracoccus fistulariae (Prokaryotes > Bacteria > Alphaproteobacteria > Paracoccus)
Projected from a reference pathway through KEGG orthologs, so not all of it need apply to this organism.
Only part of this genome's gene assignments is listed here.

[Reactions]
Aminoimidazole ribotide => 4-Amino-2-methyl-5-(phosphooxymethyl)pyrimidine. Aminoimidazole ribotide + S-Adenosyl-L-methionine <=> 4-Amino-2-methyl-5-(phosphooxymethyl)pyrimidine + 5'-Deoxyadenosine + L-Methionine + Formate + CO (R03472, EC 4.1.99.17). Catalysed by phosphomethylpyrimidine synthase: thiC (JHX87_11840).
4-Amino-2-methyl-5-(phosphooxymethyl)pyrimidine => 4-Amino-5-hydroxymethyl-2-methylpyrimidine diphosphate. ATP + 4-Amino-2-methyl-5-(phosphooxymethyl)pyrimidine <=> ADP + 4-Amino-5-hydroxymethyl-2-methylpyrimidine diphosphate (R04509, EC 2.7.4.7). Catalysed by hydroxymethylpyrimidine/phosphomethylpyrimidine kinase: thiD (JHX87_06050).
Thiamin monophosphate => Thiamine. Thiamin monophosphate + H2O <=> Thiamine + Orthophosphate (R02135, EC 3.1.3.1). Catalysed by alkaline phosphatase: JHX87_05835.
Thiamine => Thiamin diphosphate. ATP + Thiamine <=> AMP + Thiamin diphosphate (R00619, EC 2.7.6.2). Catalysed by thiamine pyrophosphokinase: JHX87_17185.
4-Amino-5-hydroxymethyl-2-methylpyrimidine => 4-Amino-2-methyl-5-(phosphooxymethyl)pyrimidine. ATP + 4-Amino-5-hydroxymethyl-2-methylpyrimidine <=> ADP + 4-Amino-2-methyl-5-(phosphooxymethyl)pyrimidine (R03471, EC 2.7.1.49). Catalysed by hydroxymethylpyrimidine/phosphomethylpyrimidine kinase: thiD.

The pathway described above: Thiamine metabolism - Paracoccus fistulariae
KEGG pathway pfis00730
Class: Metabolism > Metabolism of cofactors and vitamins
